MapMan bin: Secondary metabolism > terpenoids > isoprenyl diphosphate biosynthesis > geranyl diphosphate synthase complex > catalytic subunit LSU/IDS11
Species: Salvia bowleyana
Database: MapMan bin assignment (PLAZA 5.0)
Identifier: 9.1.3.1.1
Parent bin: Secondary metabolism > terpenoids > isoprenyl diphosphate biosynthesis > geranyl diphosphate synthase complex

Genes assigned to this bin (2):
- SalBow8G0047
- SalBow8G3205
